Butanoate metabolism - Ectopseudomonas khazarica
KEGG pathway pkh00650
Organism: Ectopseudomonas khazarica (Prokaryotes > Bacteria > other Gammaproteobacteria > Ectopseudomonas)
Genes are placed on KEGG's reference pathway by orthology. The organism may not use every step.
Only part of this genome's gene assignments is listed here.
Class: Metabolism > Carbohydrate metabolism

GABA (gamma-Aminobutyrate) shunt (module M00027, partly present)
Step 1: L-Glutamate => 4-Aminobutanoate. Reaction R00261.
Step 2: 4-Aminobutanoate <=> Succinate semialdehyde. 4-Aminobutanoate + 2-Oxoglutarate <=> Succinate semialdehyde + L-Glutamate (R01648, EC 2.6.1.19). Catalysed by 5-aminovalerate/4-aminobutyrate aminotransferase: gabT (JLK41_01070). Alternatively: 4-Aminobutanoate + Pyruvate <=> Succinate semialdehyde + L-Alanine (R10178, EC 2.6.1.96). Catalysed by 4-aminobutyrate---pyruvate transaminase: JLK41_05915.
Step 3: Succinate semialdehyde => Succinate. Succinate semialdehyde + NAD+ + H2O <=> Succinate + NADH + H+ (R00713, EC 1.2.1.16). Catalysed by succinate-semialdehyde dehydrogenase / glutarate-semialdehyde dehydrogenase: gabD (JLK41_01065), JLK41_06085, gabD (JLK41_21890). Alternatively: Succinate semialdehyde + NADP+ + H2O <=> Succinate + NADPH + H+ (R00714, EC 1.2.1.16, 1.2.1.79). Catalysed by succinate-semialdehyde dehydrogenase / glutarate-semialdehyde dehydrogenase: gabD, JLK41_06085.

Ketone body biosynthesis, acetyl-CoA => acetoacetate/3-hydroxybutyrate/acetone (module M00088, partly present)
Step 1: Acetyl-CoA <=> Acetoacetyl-CoA. 2 Acetyl-CoA <=> CoA + Acetoacetyl-CoA (R00238, EC 2.3.1.9). Catalysed by acetyl-CoA C-acetyltransferase: JLK41_03925, JLK41_05680, JLK41_05835, JLK41_05855, JLK41_10775, JLK41_14030, JLK41_20265, JLK41_21190.
Step 2: Acetoacetyl-CoA + Acetyl-CoA => (S)-3-Hydroxy-3-methylglutaryl-CoA. Reaction R01978.
Step 3: (S)-3-Hydroxy-3-methylglutaryl-CoA => Acetoacetate + Acetyl-CoA. (S)-3-Hydroxy-3-methylglutaryl-CoA <=> Acetyl-CoA + Acetoacetate (R01360, EC 4.1.3.4). Catalysed by hydroxymethylglutaryl-CoA lyase: JLK41_14125, JLK41_17655.
Step 4: Acetoacetate <=> (R)-3-Hydroxybutanoate. (R)-3-Hydroxybutanoate + NAD+ <=> Acetoacetate + NADH + H+ (R01361, EC 1.1.1.30). Catalysed by 3-hydroxybutyrate dehydrogenase: JLK41_15040.
Step 5: From the product of step 3: Acetoacetate => Acetone. Reaction R01366.

Further reactions
* Acetoacetate <=> Acetoacetyl-CoA. Succinyl-CoA + Acetoacetate <=> Succinate + Acetoacetyl-CoA (R00410, EC 2.8.3.5). Catalysed by 3-oxoacid CoA-transferase subunit A: JLK41_05690; 3-oxoacid CoA-transferase subunit B: JLK41_05685.
* Acetoacetate => Acetoacetyl-CoA. ATP + Acetoacetate + CoA <=> AMP + Diphosphate + Acetoacetyl-CoA (R01357, EC 6.2.1.16). Catalysed by acetoacetyl-CoA synthetase: JLK41_14130.
* Succinate <=> Fumarate. Quinone + Succinate <=> Hydroquinone + Fumarate (R02164, EC 1.3.5.1). Catalysed by succinate dehydrogenase flavoprotein subunit: JLK41_11330; succinate dehydrogenase iron-sulfur subunit: JLK41_11335; succinate dehydrogenase cytochrome b subunit: sdhC (JLK41_11320); succinate dehydrogenase membrane anchor subunit: sdhD (JLK41_11325).
* Pyruvate => (S)-2-Acetolactate. (S)-2-Acetolactate + CO2 <=> 2 Pyruvate (R00226, EC 2.2.1.6). Catalysed by acetolactate synthase I/II/III large subunit: JLK41_09720, JLK41_16260, JLK41_19795; acetolactate synthase I/III small subunit: ilvN (JLK41_19790).
* Diacetyl => (S)-Acetoin. Diacetyl + NADH + H+ <=> (S)-Acetoin + NAD+ (R09078, EC 1.1.1.304). Catalysed by meso-butanediol dehydrogenase / (S,S)-butanediol dehydrogenase / diacetyl reductase: JLK41_05940, JLK41_06030.
* (S)-Acetoin <=> (S,S)-Butane-2,3-diol. (S,S)-Butane-2,3-diol + NAD+ <=> (S)-Acetoin + NADH + H+ (R03707, EC 1.1.1.76). Catalysed by meso-butanediol dehydrogenase / (S,S)-butanediol dehydrogenase / diacetyl reductase: JLK41_05940, JLK41_06030.
* Butanoyl-CoA => Crotonoyl-CoA. Butanoyl-CoA + FAD <=> FADH2 + Crotonoyl-CoA (R01175, EC 1.3.8.1). Catalysed by butyryl-CoA dehydrogenase: JLK41_14025.
* Crotonoyl-CoA <=> (S)-3-Hydroxybutanoyl-CoA. (S)-3-Hydroxybutanoyl-CoA <=> Crotonoyl-CoA + H2O (R03026, EC 4.2.1.17). Catalysed by 3-hydroxyacyl-CoA dehydrogenase / enoyl-CoA hydratase / 3-hydroxybutyryl-CoA epimerase: JLK41_10780; 3-hydroxyacyl-CoA dehydrogenase / enoyl-CoA hydratase / 3-hydroxybutyryl-CoA epimerase / enoyl-CoA isomerase: fadB (JLK41_08155).
* (S)-3-Hydroxybutanoyl-CoA <=> Acetoacetyl-CoA. (S)-3-Hydroxybutanoyl-CoA + NAD+ <=> Acetoacetyl-CoA + NADH + H+ (R01975, EC 1.1.1.35). Catalysed by 3-hydroxyacyl-CoA dehydrogenase / enoyl-CoA hydratase / 3-hydroxybutyryl-CoA epimerase: JLK41_10780; 3-hydroxyacyl-CoA dehydrogenase / enoyl-CoA hydratase / 3-hydroxybutyryl-CoA epimerase / enoyl-CoA isomerase: fadB.
* (S)-3-Hydroxybutanoyl-CoA <=> (R)-3-Hydroxybutanoyl-CoA (R03276, EC 5.1.2.3). Catalysed by 3-hydroxyacyl-CoA dehydrogenase / enoyl-CoA hydratase / 3-hydroxybutyryl-CoA epimerase: JLK41_10780; 3-hydroxyacyl-CoA dehydrogenase / enoyl-CoA hydratase / 3-hydroxybutyryl-CoA epimerase / enoyl-CoA isomerase: fadB.
* (R)-3-Hydroxybutanoyl-CoA <=> Crotonoyl-CoA. (R)-3-Hydroxybutanoyl-CoA <=> Crotonoyl-CoA + H2O (R03027, EC 4.2.1.55). Catalysed by 3-hydroxybutyryl-CoA dehydratase: JLK41_07755.
* (R)-3-Hydroxybutanoyl-CoA <=> Poly-beta-hydroxybutyrate. n (R)-3-Hydroxybutanoyl-CoA <=> Poly-beta-hydroxybutyrate + n CoA (R04254, EC 2.3.1.304). Catalysed by poly[(R)-3-hydroxyalkanoate] polymerase subunit PhaC: phaC (JLK41_02525), phaC (JLK41_02535).
* 2-Hydroxyglutarate <=> 2-Hydroxyglutaryl-CoA. Acetyl-CoA + 2-Hydroxyglutarate <=> Acetate + 2-Hydroxyglutaryl-CoA (R04000, EC 2.8.3.12). Catalysed by glutaconate CoA-transferase, subunit B: JLK41_05805.
* Glutaconyl-1-CoA => Crotonoyl-CoA. Glutaconyl-1-CoA <=> Crotonoyl-CoA + CO2 (R03028, EC 1.3.8.6, 7.2.4.5). Catalysed by carboxybiotin decarboxylase: JLK41_08730.
* Succinyl-CoA <=> Succinate. Succinyl-CoA + Acetate <=> Acetyl-CoA + Succinate (R10343, EC 2.8.3.18). Catalysed by succinyl-CoA:acetate CoA-transferase: JLK41_24190.
* meso-2,3-Butanediol <=> (R)-Acetoin. meso-2,3-Butanediol + NAD+ <=> (R)-Acetoin + NADH + H+ (R10505, EC 1.1.1.-). Catalysed by meso-butanediol dehydrogenase / (S,S)-butanediol dehydrogenase / diacetyl reductase: JLK41_05940, JLK41_06030.
